# Protein modification > methylation > type-II arginine N-methyltransferase (PRMT7)

Organism: Erigeron canadensis
Source: MapMan bin assignment (PLAZA 5.0)

Genes assigned to this bin (1):
- ECA232G1687

Identifier: 18.10.3
Parent bin: Protein modification > methylation
